Glycogen biosynthesis in Ptilorrhoa leucosticta

Class: Glycan biosynthesis. Proteins placed by automatic annotation (unreviewed entries).

Member: glycogen(starch) synthase (EC 2.4.1.11). Genes: Gys2 (PTILEU_R11859, A0A7K8M5L2)
  [(1->4)-alpha-D-glucosyl](n) + UDP-alpha-D-glucose = [(1->4)-alpha-D-glucosyl](n+1) + UDP + H(+) [RHEA:18549]
Member: UTP--glucose-1-phosphate uridylyltransferase (EC 2.7.7.9). Genes: Ugp2 (PTILEU_R00844, A0A7K8M7D7)
  alpha-D-glucose 1-phosphate + UTP + H(+) = UDP-alpha-D-glucose + diphosphate [RHEA:19889]
